Organism: Spirodela polyrhiza
Source: MapMan bin assignment (PLAZA 5.0)

Genes assigned to this bin (1):
- Spipo16G0002300

MapMan bin: Photosynthesis > photophosphorylation > photosystem II > assembly > assembly factor (LPA2)
Identifier: 1.1.1.3.2
Parent bin: Photosynthesis > photophosphorylation > photosystem II > assembly
